Protein export - Sphingobacterium spiritivorum
KEGG pathway sspi03060
Organism: Sphingobacterium spiritivorum (Prokaryotes > Bacteria > Bacteroidota > Sphingobacterium)
Projected from a reference pathway through KEGG orthologs, so not all of it need apply to this organism.
Class: Genetic Information Processing > Folding, sorting and degradation

Genes
- secY (I6J01_10545): preprotein translocase subunit SecY [K03076]
- secE (I6J01_04420): preprotein translocase subunit SecE [K03073]
- secG (I6J01_09815): preprotein translocase subunit SecG [K03075]
- secDF (I6J01_01810): protein translocase subunit SecDF [K12257]
- yajC (I6J01_14405): preprotein translocase subunit YajC [K03210]
- yidC (I6J01_03230): membrane protein insertase YidC [K03217]
- secA (I6J01_08255): preprotein translocase subunit SecA [K03070; EC 7.4.2.8]
- ffh (I6J01_04695): signal recognition particle protein [K03106; EC 3.6.5.4]
- ffs (I6J01_11635): signal recognition particle sRNA small type [K01983]
- ftsY (I6J01_08360): signal recognition particle-docking protein FtsY [K03110]
- I6J01_03355: twin-arginine translocase TatA/TatE family subunit [K03116]
- I6J01_12040: twin-arginine translocase TatA/TatE family subunit [K03116]
- tatC (I6J01_04510): twin-arginine translocase subunit TatC [K03118]
- lepB (I6J01_06905): signal peptidase I [K03100; EC 3.4.21.89]
- lepB (I6J01_06910): signal peptidase I [K03100; EC 3.4.21.89]
- I6J01_04735: lipoprotein signal peptidase [K03101; EC 3.4.23.36]
